Purine nucleoside salvage in Rhodobacter maris

Class: Purine metabolism. Proteins placed by automatic annotation (unreviewed entries).

Other members. Genes: SAMN05877831_101436 (A0A285RJX8)
